Organism: Diplocarpon coronariae. Proteins placed by automatic annotation (unreviewed entries).

Sub-pathway: D-glyceraldehyde 3-phosphate and glycerone phosphate from D-glucose
Step 1 of 4: hexokinase (EC 2.7.1.1). Genes: B2J93_5173 (A0A218ZG15)
  a D-hexose + ATP = a D-hexose 6-phosphate + ADP + H(+) [RHEA:22740]
  D-fructose + ATP = D-fructose 6-phosphate + ADP + H(+) [RHEA:16125]
Step 2 of 4: glucose-6-phosphate isomerase (EC 5.3.1.9); non-specific serine/threonine protein kinase (EC 2.7.11.1). Genes: pgi (B2J93_5406, A0A218YYZ5)
  alpha-D-glucose 6-phosphate = beta-D-fructose 6-phosphate [RHEA:11816]
  L-seryl-[protein] + ATP = O-phospho-L-seryl-[protein] + ADP + H(+) [RHEA:17989]
  L-threonyl-[protein] + ATP = O-phospho-L-threonyl-[protein] + ADP + H(+) [RHEA:46608]
Step 3 of 4: 6-phosphofructokinase (EC 2.7.1.11). Genes: B2J93_6428 (A0A218Z4T6)
  beta-D-fructose 6-phosphate + ATP = beta-D-fructose 1,6-bisphosphate + ADP + H(+) [RHEA:16109]
Step 4 of 4: fructose-bisphosphate aldolase (EC 4.1.2.13). Genes: B2J93_553 (A0A218Z9P8), B2J93_892 (A0A218ZDE1)
  beta-D-fructose 1,6-bisphosphate = D-glyceraldehyde 3-phosphate + dihydroxyacetone phosphate [RHEA:14729]

Sub-pathway: D-glyceraldehyde 3-phosphate from glycerone phosphate
Step 1 of 1: triose-phosphate isomerase (EC 5.3.1.1). Genes: B2J93_2812 (A0A218Z0W2)
  D-glyceraldehyde 3-phosphate = dihydroxyacetone phosphate [RHEA:18585]

Sub-pathway: pyruvate from D-glyceraldehyde 3-phosphate
Step 1 of 5: glyceraldehyde-3-phosphate dehydrogenase (phosphorylating) (EC 1.2.1.12); glyceraldehyde-3-phosphate dehydrogenase (NAD(P)(+)) (phosphorylating) (EC 1.2.1.59). Genes: B2J93_5846 (A0A218YTR1)
  D-glyceraldehyde 3-phosphate + phosphate + NAD(+) = (2R)-3-phospho-glyceroyl phosphate + NADH + H(+) [RHEA:10300]
Step 3 of 5: phosphoglycerate mutase (2,3-diphosphoglycerate-dependent) (EC 5.4.2.11); phosphoglycerate mutase (2,3-diphosphoglycerate-independent) (EC 5.4.2.12). Genes: B2J93_3762 (A0A218YSE1)
  (2R)-2-phosphoglycerate = (2R)-3-phosphoglycerate [RHEA:15901]
Step 4 of 5: phosphopyruvate hydratase (EC 4.2.1.11). Genes: B2J93_5525 (A0A218Z1U5)
  (2R)-2-phosphoglycerate = phosphoenolpyruvate + H2O [RHEA:10164]
Step 5 of 5: pyruvate kinase (EC 2.7.1.40). Genes: B2J93_2078 (A0A218Z906)
  pyruvate + ATP = phosphoenolpyruvate + ADP + H(+) [RHEA:18157]

Not placed at a step:
Other members. Genes: B2J93_4549 (A0A218Z9Q5), B2J93_9230 (A0A218ZEK7), B2J93_7771 (A0A218ZG97)

Pathway: glycolysis (carbohydrate degradation) in Diplocarpon coronariae.
